Pathway: Valine, leucine and isoleucine biosynthesis - Streptococcus cristatus
KEGG pathway soi00290
Organism: Streptococcus cristatus (Prokaryotes > Bacteria > Bacilli > Streptococcus)
Projected from a reference pathway through KEGG orthologs, so not all of it need apply to this organism.
Class: Metabolism > Amino acid metabolism

Valine/isoleucine biosynthesis, pyruvate => valine / 2-oxobutanoate => isoleucine (module M00019, complete in this genome):
Step 1: Pyruvate => (S)-2-Acetolactate. (S)-2-Acetolactate + CO2 <=> 2 Pyruvate (R00226, EC 2.2.1.6). Catalysed by acetolactate synthase I/II/III large subunit: I872_08595; acetolactate synthase I/III small subunit: ilvH (I872_08590).
Step 2: (S)-2-Acetolactate <=> 3-Hydroxy-3-methyl-2-oxobutanoic acid (R05071, EC 1.1.1.86). Catalysed by ketol-acid reductoisomerase: I872_08585.
Step 3: 3-Hydroxy-3-methyl-2-oxobutanoic acid <=> (R)-2,3-Dihydroxy-3-methylbutanoate. (R)-2,3-Dihydroxy-3-methylbutanoate + NADP+ <=> 3-Hydroxy-3-methyl-2-oxobutanoic acid + NADPH + H+ (R04440, EC 1.1.1.86). Catalysed by ketol-acid reductoisomerase: I872_08585.
* Alternative to steps 2-3: (S)-2-Acetolactate => (R)-2,3-Dihydroxy-3-methylbutanoate. (R)-2,3-Dihydroxy-3-methylbutanoate + NADP+ <=> (S)-2-Acetolactate + NADPH + H+ (R04439, EC 1.1.1.86). Catalysed by ketol-acid reductoisomerase: I872_08585.
Step 4: (R)-2,3-Dihydroxy-3-methylbutanoate => 3-Methyl-2-oxobutanoic acid. (R)-2,3-Dihydroxy-3-methylbutanoate <=> 3-Methyl-2-oxobutanoic acid + H2O (R04441, EC 4.2.1.9). Catalysed by dihydroxy-acid dehydratase: I872_10290.
Step 5: 3-Methyl-2-oxobutanoic acid => L-Valine. L-Valine + 2-Oxoglutarate <=> 3-Methyl-2-oxobutanoic acid + L-Glutamate (R01214, EC 2.6.1.42). Catalysed by branched-chain amino acid aminotransferase: I872_02665.
Step 6: New starting compound: 2-Oxobutanoate => (S)-2-Aceto-2-hydroxybutanoate. Pyruvate + 2-Oxobutanoate <=> (S)-2-Aceto-2-hydroxybutanoate + CO2 (R08648, EC 2.2.1.6). Catalysed by acetolactate synthase I/II/III large subunit: I872_08595; acetolactate synthase I/III small subunit: ilvH.
Step 7: (S)-2-Aceto-2-hydroxybutanoate <=> (R)-3-Hydroxy-3-methyl-2-oxopentanoate (R05069, EC 1.1.1.86). Catalysed by ketol-acid reductoisomerase: I872_08585.
Step 8: (R)-3-Hydroxy-3-methyl-2-oxopentanoate <=> (R)-2,3-Dihydroxy-3-methylpentanoate. (R)-2,3-Dihydroxy-3-methylpentanoate + NADP+ <=> (R)-3-Hydroxy-3-methyl-2-oxopentanoate + NADPH + H+ (R05068, EC 1.1.1.86). Catalysed by ketol-acid reductoisomerase: I872_08585.
Step 9: (R)-2,3-Dihydroxy-3-methylpentanoate => (S)-3-Methyl-2-oxopentanoic acid. (R)-2,3-Dihydroxy-3-methylpentanoate <=> (S)-3-Methyl-2-oxopentanoic acid + H2O (R05070, EC 4.2.1.9). Catalysed by dihydroxy-acid dehydratase: I872_10290.
Step 10: (S)-3-Methyl-2-oxopentanoic acid => L-Isoleucine. L-Isoleucine + 2-Oxoglutarate <=> (S)-3-Methyl-2-oxopentanoic acid + L-Glutamate (R02199, EC 2.6.1.42). Catalysed by branched-chain amino acid aminotransferase: I872_02665.

Leucine biosynthesis, 2-oxoisovalerate => 2-oxoisocaproate (module M00432, complete in this genome):
Step 1: 3-Methyl-2-oxobutanoic acid + Acetyl-CoA => alpha-Isopropylmalate. alpha-Isopropylmalate + CoA <=> Acetyl-CoA + 3-Methyl-2-oxobutanoic acid + H2O (R01213, EC 2.3.3.13). Catalysed by 2-isopropylmalate synthase: I872_04235.
Step 2: alpha-Isopropylmalate <=> (2R,3S)-3-Isopropylmalate. alpha-Isopropylmalate <=> 2-Isopropylmaleate + H2O (R03968, EC 4.2.1.33). Catalysed by 3-isopropylmalate/(R)-2-methylmalate dehydratase large subunit: I872_04250; 3-isopropylmalate/(R)-2-methylmalate dehydratase small subunit: leuD (I872_04260). Then: (2R,3S)-3-Isopropylmalate <=> 2-Isopropylmaleate + H2O (R04001, EC 4.2.1.33). Catalysed by 3-isopropylmalate/(R)-2-methylmalate dehydratase large subunit: I872_04250; 3-isopropylmalate/(R)-2-methylmalate dehydratase small subunit: leuD.
Step 3: (2R,3S)-3-Isopropylmalate => 4-Methyl-2-oxopentanoate. (2R,3S)-3-Isopropylmalate + NAD+ <=> (2S)-2-Isopropyl-3-oxosuccinate + NADH + H+ (R04426, EC 1.1.1.85). Catalysed by 3-isopropylmalate dehydrogenase: I872_04240. Then: 4-Methyl-2-oxopentanoate + CO2 <=> (2S)-2-Isopropyl-3-oxosuccinate (R01652). Non-enzymatic.

Isoleucine biosynthesis, pyruvate => 2-oxobutanoate (module M00535, partly present):
Step 1: Pyruvate => (R)-2-Methylmalate. Reaction R07399. No gene is listed for this step.
Step 2: (R)-2-Methylmalate => 2-Methylmaleate. (R)-2-Methylmalate <=> 2-Methylmaleate + H2O (R03896, EC 4.2.1.35). Catalysed by 3-isopropylmalate/(R)-2-methylmalate dehydratase large subunit: I872_04250; 3-isopropylmalate/(R)-2-methylmalate dehydratase small subunit: leuD.
Step 3: 2-Methylmaleate => D-erythro-3-Methylmalate. 2-Methylmaleate + H2O <=> D-erythro-3-Methylmalate (R03898, EC 4.2.1.35). Catalysed by 3-isopropylmalate/(R)-2-methylmalate dehydratase large subunit: I872_04250; 3-isopropylmalate/(R)-2-methylmalate dehydratase small subunit: leuD.
Step 4: D-erythro-3-Methylmalate => 2-Oxobutanoate. 2-Oxobutanoate + CO2 + NADH + H+ <=> D-erythro-3-Methylmalate + NAD+ (R00994, EC 1.1.1.85). Catalysed by 3-isopropylmalate dehydrogenase: I872_04240.

Further reactions:
* L-Threonine => 2-Oxobutanoate. L-Threonine <=> 2-Oxobutanoate + Ammonia (R00996, EC 4.3.1.19). Catalysed by threonine dehydratase: I872_08580.
* 3-Methyl-2-oxobutanoic acid <=> L-Valine. L-Valine + Pyruvate <=> 3-Methyl-2-oxobutanoic acid + L-Alanine (R01215, EC 2.6.1.66). Catalysed by alanine-synthesizing transaminase: I872_08995.
* L-Leucine <=> 4-Methyl-2-oxopentanoate. L-Leucine + 2-Oxoglutarate <=> 4-Methyl-2-oxopentanoate + L-Glutamate (R01090, EC 2.6.1.42). Catalysed by branched-chain amino acid aminotransferase: I872_02665.

Modules complete in this genome:
* Valine/isoleucine biosynthesis, pyruvate => valine / 2-oxobutanoate => isoleucine (M00019)
* Isoleucine biosynthesis, threonine => 2-oxobutanoate => isoleucine (M00570)
* Leucine biosynthesis, 2-oxoisovalerate => 2-oxoisocaproate (M00432)
